Alternate Carbon Metabolism in Clostridium merdae Marseille P2953
Subsystem of EMBL GEMs Clostridium merdae Marseille P2953, a genome-scale metabolic model of Clostridium merdae Marseille P2953. It holds 78 reactions and 59 genes.
The model file names no subsystems; reactions are grouped by the subsystem or pathway that their identifiers have in BiGG, VMH, KEGG or MetaCyc, so a group may be only a fragment of its pathway.

1. 3-hydroxycinnamate hydroxylase, EC 1.14.13.127
   3-hydroxycinnamic acid + H+ + Nicotinamide adenine dinucleotide - reduced + O2 -> 2,3-dihydroxicinnamic acid + H2O + Nicotinamide adenine dinucleotide  (cytosol)

2. 2,3-dihydroxycinnamate 1,2-dioxygenase, EC 1.13.11.16
   2,3-dihydroxicinnamic acid + O2 -> H+ + 2-hydroxy-6-ketononatrienedioate  (cytosol)

3. 2-hydroxy-6-ketononotrienedioate hydrolase, EC 3.7.1.14
   H2O + 2-hydroxy-6-ketononatrienedioate -> Fumarate + H+ + 2-Oxopent-4-enoate  (cytosol)
   Genes: WP_085833938.1 or WP_085834058.1

4. 2-oxopent-4-enoate hydratase, EC 4.2.1.80
   H2O + 2-Oxopent-4-enoate -> 4-Hydroxy-2-oxopentanoate  (cytosol)

5. 4-hydroxy-2-oxopentanoate aldolase, EC 4.1.3.39
   4-Hydroxy-2-oxopentanoate -> Acetaldehyde + Pyruvate  (cytosol)
   Genes: WP_085832827.1

6. 5-dehydro-D-gluconate reductase, EC 1.1.1.69
   5-Dehydro-D-gluconate + H+ + Nicotinamide adenine dinucleotide phosphate - reduced <-> D-Gluconate + Nicotinamide adenine dinucleotide phosphate  (cytosol)
   Genes: WP_085833963.1

7. Acetyl-CoA:acetoacetyl-CoA transferase, EC 2.8.3.8
   Acetoacetate + Acetyl-CoA -> Acetoacetyl-CoA + Acetate  (cytosol)
   Genes: WP_085831858.1 and WP_085832149.1

8. Alcohol dehydrogenase (methanol), EC 1.1.1.244
   Methanol + Nicotinamide adenine dinucleotide <-> Formaldehyde + H+ + Nicotinamide adenine dinucleotide - reduced  (cytosol)
   Genes: WP_085832408.1

9. Alcohol dehydrogenase (glycerol), EC 1.1.1.72
   D-Glyceraldehyde + H+ + Nicotinamide adenine dinucleotide - reduced <-> Glycerol + Nicotinamide adenine dinucleotide  (cytosol)
   Genes: WP_085832408.1

10. Glycerol dehydrogenase, EC 1.1.1.6
   Glycerol + Nicotinamide adenine dinucleotide -> Dihydroxyacetone + H+ + Nicotinamide adenine dinucleotide - reduced  (cytosol)
   Genes: WP_085832466.1

11. Glycerol kinase, EC 2.7.1.30
   ATP + Glycerol -> ADP + Glycerol 3-phosphate + H+  (cytosol)
   Genes: WP_085832089.1 or WP_085832327.1

12. Glycerol-3-phosphate dehydrogenase (NADP), EC 1.1.1.94
   Glycerol 3-phosphate + Nicotinamide adenine dinucleotide phosphate <-> Dihydroxyacetone phosphate + H+ + Nicotinamide adenine dinucleotide phosphate - reduced  (cytosol)
   Genes: WP_085834043.1

13. Tagatose-bisphosphate aldolase, EC 4.1.2.40
   D-Tagatose 1,6-biphosphate <-> Dihydroxyacetone phosphate + Glyceraldehyde 3-phosphate  (cytosol)

14. Glycerol-3-phosphatase, EC 3.1.3.21
   Glycerol 3-phosphate + H2O -> Glycerol + Phosphate  (cytosol)
   Genes: WP_085834378.1

15. Alcohol dehydrogenase (butanol), EC 1.1.1, 1.1.1.-
   Nicotinamide adenine dinucleotide + Butanol <-> Butanal + H+ + Nicotinamide adenine dinucleotide - reduced  (cytosol)
   Genes: WP_085832408.1 or WP_085832699.1

16. Allantoate amidohydrolase, EC 3.5.3.9
   Allantoate + 2 H+ + 2 H2O -> CO2 + 2 Ammonium + (-)-Ureidoglycolate  (cytosol)

17. Altronate hydrolase, EC 4.2.1.7
   D-Altronate -> 2-Dehydro-3-deoxy-D-gluconate + H2O  (cytosol)
   Genes: WP_085832919.1

18. 2-dehydro-3-deoxygluconokinase, EC 2.7.1.45
   2-Dehydro-3-deoxy-D-gluconate + ATP -> 2-Dehydro-3-deoxy-D-gluconate 6-phosphate + ADP + H+  (cytosol)
   Genes: WP_085833260.1

19. N-acetyl-D-mannosamine kinase, EC 2.7.1.60
   N-Acetyl-D-mannosamine + ATP -> N-Acetyl-D-mannosamine 6-phosphate + ADP + H+  (cytosol)
   Genes: WP_085833954.1

20. N-acetylmannosamine 6-phosphate epimerase, EC 5.1.3.9
   N-Acetyl-D-mannosamine 6-phosphate <-> N-Acetyl-D-glucosamine 6-phosphate  (cytosol)

21. N-acetylglucosamine-6-phosphate deacetylase, EC 3.5.1.25
   N-Acetyl-D-glucosamine 6-phosphate + H2O -> Acetate + D-Glucosamine 6-phosphate  (cytosol)
   Genes: WP_085833039.1

22. L-fucose isomerase, EC 5.3.1.3
   D Arabinose <-> D-Ribulose  (cytosol)
   Genes: WP_085834021.1

23. L-arabinose isomerase, EC 5.3.1.4
   L-Arabinose <-> L-Ribulose  (cytosol)
   Genes: WP_085832029.1

24. L-ribulokinase (L-ribulose), EC 2.7.1.16
   ATP + L-Ribulose -> ADP + H+ + L-Ribulose 5-phosphate  (cytosol)
   Genes: WP_085832030.1 or WP_085834224.1

25. L-ribulose-phosphate 4-epimerase, EC 5.1.3.4
   L-Ribulose 5-phosphate <-> D-Xylulose 5-phosphate  (cytosol)
   Genes: WP_085832028.1

26. Acetyl-CoA:butyrate-CoA transferase, EC 2.8.3.8
   Acetyl-CoA + Butyrate (n-C4:0) -> Acetate + Butanoyl-CoA  (cytosol)
   Genes: WP_085831858.1 and WP_085832149.1

27. 3,5-cyclic-nucleotide phosphodiesterase
   H2O + Cyclic diguanosine monophosphate -> H+ + 5-Phosphoguanylyl(3->5)guanosine  (cytosol)
   Genes: WP_085831897.1 or WP_085832256.1 or WP_085832274.1 or WP_085832820.1 or WP_085833187.1 or WP_085834155.1

28. Deoxyribokinase, EC 2.7.1.15
   ATP + Deoxyribose -> 2-Deoxy-D-ribose 5-phosphate + ADP + H+  (cytosol)
   Genes: WP_085832095.1 or WP_085832439.1 or WP_085832496.1 or WP_085832954.1

29. Deoxyribose-phosphate aldolase, EC 4.1.2.4
   2-Deoxy-D-ribose 5-phosphate -> Acetaldehyde + Glyceraldehyde 3-phosphate  (cytosol)
   Genes: WP_085832428.1

30. Phosphopentomutase 2 (deoxyribose), EC 5.4.2.7
   2-Deoxy-D-ribose 1-phosphate <-> 2-Deoxy-D-ribose 5-phosphate  (cytosol)
   Genes: WP_085832434.1

31. A-galactosidase (melibiose), EC 3.2.1.22
   H2O + Melibiose -> D-Galactose + D-Glucose  (cytosol)
   Genes: WP_085831860.1

32. Galactokinase, EC 2.7.1.6
   ATP + D-Galactose <-> ADP + Alpha-D-Galactose 1-phosphate + H+  (cytosol)

33. UDPglucose--hexose-1-phosphate uridylyltransferase, EC 2.7.7.12
   Alpha-D-Galactose 1-phosphate + UDPglucose <-> D-Glucose 1-phosphate + UDPgalactose  (cytosol)

34. Maltodextrin phosphorylase (maltopentaose), EC 2.4.1.1
   Maltopentaose + Phosphate <-> D-Glucose 1-phosphate + Maltotetraose  (cytosol)
   Genes: WP_085831861.1 or WP_085833202.1

35. Maltodextrin phosphorylase (maltohexaose), EC 2.4.1.1
   Maltohexaose + Phosphate <-> D-Glucose 1-phosphate + Maltopentaose  (cytosol)
   Genes: WP_085831861.1 or WP_085833202.1

36. Maltodextrin phosphorylase (maltoheptaose), EC 2.4.1.1
   Maltoheptaose + Phosphate <-> D-Glucose 1-phosphate + Maltohexaose  (cytosol)
   Genes: WP_085831861.1 or WP_085833202.1

37. Phosphoglucomutase, EC 5.4.2.5
   D-Glucose 1-phosphate <-> D-Glucose 6-phosphate  (cytosol)
   Genes: WP_085832674.1 or WP_085834110.1 or WP_085834174.1

38. Amylomaltase (maltohexaose), EC 2.4.1.25
   Maltose + Maltohexaose -> D-Glucose + Maltoheptaose  (cytosol)
   Genes: WP_085833201.1

39. Maltodextrin glucosidase (maltoheptaose), EC 3.2.1.20
   H2O + Maltoheptaose -> D-Glucose + Maltohexaose  (cytosol)
   Genes: WP_085831860.1

40. Maltodextrin glucosidase (maltohexaose), EC 3.2.1.20
   H2O + Maltohexaose -> D-Glucose + Maltopentaose  (cytosol)
   Genes: WP_085831860.1

41. Amylomaltase (maltopentaose), EC 2.4.1.25
   Maltose + Maltopentaose -> D-Glucose + Maltohexaose  (cytosol)
   Genes: WP_085833201.1

42. Maltodextrin glucosidase (maltopentaose), EC 3.2.1.74
   H2O + Maltopentaose -> D-Glucose + Maltotetraose  (cytosol)
   Genes: WP_085831860.1

43. Amylomaltase (maltotetraose), EC 2.4.1.25
   Maltose + Maltotetraose -> D-Glucose + Maltopentaose  (cytosol)
   Genes: WP_085833201.1

44. Maltodextrin glucosidase (maltotetraose)
   H2O + Maltotetraose -> D-Glucose + Maltotriose  (cytosol)
   Genes: WP_085831860.1

45. Amylomaltase (maltotriose), EC 2.4.1.25
   Maltose + Maltotriose -> D-Glucose + Maltotetraose  (cytosol)
   Genes: WP_085833201.1

46. Maltodextrin glucosidase (maltotriose), EC 3.2.1.20
   H2O + Maltotriose -> D-Glucose + Maltose  (cytosol)
   Genes: WP_085831860.1

47. UDPglucose 4-epimerase, EC 5.1.3.2
   UDPglucose <-> UDPgalactose  (cytosol)
   Genes: WP_085833183.1 or WP_085834196.1

48. Glucuronate isomerase (D-glucuronate), EC 5.3.1.12
   D-Glucuronate <-> D-Fructuronate  (cytosol)
   Genes: WP_085832916.1

49. Glucuronate isomerase (D-galacturonate), EC 5.3.1.12
   D-Galacturonate <-> D-Tagaturonate  (cytosol)
   Genes: WP_085832916.1

50. Tagaturonate reductase, EC 1.1.1.58
   D-Altronate + Nicotinamide adenine dinucleotide <-> H+ + Nicotinamide adenine dinucleotide - reduced + D-Tagaturonate  (cytosol)
   Genes: WP_085832918.1

51. Hydroxypyruvate reductase (NADH), EC 1.1.1.81
   H+ + Hydroxypyruvate + Nicotinamide adenine dinucleotide - reduced -> (R)-Glycerate + Nicotinamide adenine dinucleotide  (cytosol)
   Genes: WP_085832703.1 or WP_085833900.1

52. Acetyl-CoA:hexanoate-CoA transferase, EC 2.8.3.8
   Acetyl-CoA + Hexanoate (n-C6:0) -> Acetate + Hexanoyl-CoA (n-C6:0CoA)  (cytosol)
   Genes: WP_085831858.1 and WP_085832149.1

53. B-galactosidase, EC 3.2.1.23
   H2O + Lactose -> D-Galactose + D-Glucose  (cytosol)
   Genes: WP_085832360.1

54. B-galactosidase, EC 3.2.1.23
   H2O + Lactose -> D-Galactose + D-Glucose  (periplasm)
   Genes: WP_085832360.1

55. Lactaldehyde dehydrogenase, EC 1.2.1.22
   H2O + L-Lactaldehyde + Nicotinamide adenine dinucleotide -> 2 H+ + L-Lactate + Nicotinamide adenine dinucleotide - reduced  (cytosol)
   Genes: WP_085832699.1

56. Lacaldehyde reductase (S-propane-1,2-diol forming), EC 1.1.1.77
   H+ + L-Lactaldehyde + Nicotinamide adenine dinucleotide - reduced <-> (S)-Propane-1,2-diol + Nicotinamide adenine dinucleotide  (cytosol)
   Genes: WP_085832408.1

57. Malate decarboxylating oxidoreductase (decarboxylating), EC 1.1.1.83
   D-Malate + Nicotinamide adenine dinucleotide -> CO2 + Nicotinamide adenine dinucleotide - reduced + Pyruvate  (cytosol)
   Genes: WP_085833194.1

58. 2-Oxobutanoate formate lyase, EC 2.3.1.54
   2-Oxobutanoate + Coenzyme A -> Formate + Propanoyl-CoA  (cytosol)
   Genes: WP_085833556.1 and WP_085834330.1

59. Phosphate acetyltransferase, EC 2.3.1.8
   Phosphate + Propanoyl-CoA -> Coenzyme A + Propanoyl phosphate  (cytosol)
   Genes: WP_085834203.1

60. Propionate kinase, EC 2.7.2.15
   ADP + Propanoyl phosphate <-> ATP + Propionate (n-C3:0)  (cytosol)
   Genes: WP_085833686.1

61. Acetate-CoA ligase (ADP-forming), EC 6.2.1.13
   ATP + Coenzyme A + Propionate (n-C3:0) -> ADP + Phosphate + Propanoyl-CoA  (cytosol)

62. 3-oxoacid CoA-transferase (Succinyl-CoA: 3-methylbutanoate)
   Succinyl-CoA + 3-Methylbutanoic acid <-> Succinate + Isovaleryl-CoA  (cytosol)
   Genes: WP_085831882.1

63. 4-methyl-2-oxopentaoate dehydrogenase (ferredoxin)
   4-Methyl-2-oxopentanoate + Coenzyme A + Ferredoxin (oxidized form 4:2) <-> CO2 + H+ + Isovaleryl-CoA + Ferredoxin (reduced form 4:2)  (cytosol)

64. 3-methyl-2-oxobutanoate dehydrogenase (ferredoxin)
   3-Methyl-2-oxobutanoate + Coenzyme A + Ferredoxin (oxidized form 4:2) <-> CO2 + H+ + Isobutyryl-CoA + Ferredoxin (reduced form 4:2)  (cytosol)

65. Phosphofructokinase, EC 2.7.1.56
   ATP + D-Tagatose 6-phosphate -> ADP + H+ + D-Tagatose 1,6-biphosphate  (cytosol)
   Genes: WP_085833949.1 or WP_085834008.1

66. Phosphoglycolate phosphatase, EC 3.1.3.18
   2-Phosphoglycolate + H2O -> Glycolate + Phosphate  (cytosol)
   Genes: WP_085832103.1 or WP_085834174.1

67. Phosphomannomutase, EC 5.4.2.8
   D-Mannose 1-phosphate <-> D-Mannose 6-phosphate  (cytosol)
   Genes: WP_085832740.1

68. Mannose 6-phosphate phosphatase
   H2O + D-Mannose 6-phosphate -> D-Mannose + Phosphate  (cytosol)
   Genes: WP_085834378.1

69. Hexokinase (D-mannose:ATP), EC 2.7.1.7
   ATP + D-Mannose -> ADP + H+ + D-Mannose 6-phosphate  (cytosol)

70. Phosphopentomutase, EC 5.4.2, 5.4.2.2, 5.4.2.7
   Alpha-D-Ribose 1-phosphate <-> Alpha-D-Ribose 5-phosphate  (cytosol)
   Genes: WP_085832434.1

71. Ribose 5-phosphate phosphatase
   H2O + Alpha-D-Ribose 5-phosphate -> Phosphate + D-Ribose  (cytosol)
   Genes: WP_085834378.1

72. Ribokinase, EC 2.7.1.15
   ATP + D-Ribose -> ADP + H+ + Alpha-D-Ribose 5-phosphate  (cytosol)
   Genes: WP_085832095.1 or WP_085832439.1 or WP_085832496.1 or WP_085832954.1

73. Xylose isomerase, EC 5.3.1.5
   D-Xylose <-> D-Xylulose  (cytosol)

74. Xylulokinase, EC 2.7.1.17
   ATP + D-Xylulose -> ADP + H+ + D-Xylulose 5-phosphate  (cytosol)
   Genes: WP_085834224.1

75. L-xylulokinase, EC 2.7.1.53
   ATP + L-Xylulose -> ADP + H+ + L-Xylulose 5-phosphate  (cytosol)

76. L-xylulose 5-phosphate 3-epimerase, EC 5.1.3.22
   L-Xylulose 5-phosphate -> L-Ribulose 5-phosphate  (cytosol)
   Genes: WP_085832028.1

77. D-fructose 6-phosphate phosphatase
   D-Fructose 6-phosphate + H2O -> D-Fructose + Phosphate  (cytosol)
   Genes: WP_085834378.1

78. Hexokinase (D-fructose:ATP), EC 2.7.1.4
   ATP + D-Fructose -> ADP + D-Fructose 6-phosphate + H+  (cytosol)
   Genes: WP_085834087.1

Genes: WP_085833963.1, WP_085831858.1, WP_085832149.1, WP_085833039.1, WP_085832408.1, WP_085832699.1, WP_085832919.1, WP_085833201.1, WP_085833954.1, WP_085834021.1, WP_085832029.1, WP_085831897.1, WP_085832256.1, WP_085832274.1, WP_085832820.1, WP_085833187.1, WP_085834155.1, WP_085833260.1, WP_085832095.1, WP_085832439.1, WP_085832496.1, WP_085832954.1, WP_085832428.1, WP_085834378.1, WP_085834043.1, WP_085831860.1, WP_085832466.1, WP_085832089.1, WP_085832327.1, WP_085832916.1, WP_085834087.1, WP_085833938.1, WP_085834058.1, WP_085832827.1, WP_085832703.1, WP_085833900.1, WP_085832360.1, WP_085833194.1, WP_085831861.1, WP_085833202.1, WP_085833556.1, WP_085834330.1, WP_085831882.1, WP_085833949.1, WP_085834008.1, WP_085832103.1, WP_085834174.1, WP_085832674.1, WP_085834110.1, WP_085832740.1, WP_085833686.1, WP_085832434.1, WP_085834203.1, WP_085832030.1, WP_085834224.1, WP_085832028.1, WP_085832918.1, WP_085833183.1, WP_085834196.1